CTP biosynthesis via de novo pathway in Cohaesibacter marisflavi

Class: Pyrimidine metabolism. Proteins placed by automatic annotation (unreviewed entries).

Sub-pathway: UDP from UMP (UMPK route)
Step 1 of 1: UMP kinase (EC 2.7.4.22). Genes: pyrH (SAMN04488056_104110, A0A1I5FMB8)
  UMP + ATP = UDP + ADP [RHEA:24400]

Sub-pathway: CTP from UDP
Step 2 of 2: CTP synthase (glutamine hydrolyzing) (EC 6.3.4.2). Genes: pyrG (SAMN04488056_10452, A0A1I5FI59)
  UTP + L-glutamine + ATP + H2O = CTP + L-glutamate + ADP + phosphate + 2 H(+) [RHEA:26426]
  L-glutamine + H2O = L-glutamate + NH4(+) [RHEA:15889]
  UTP + NH4(+) + ATP = CTP + ADP + phosphate + 2 H(+) [RHEA:16597]
